Organism: Burkholderia seminalis. Proteins placed by automatic annotation (unreviewed entries).

Sub-pathway: 7,8-dihydrofolate from 2-amino-4-hydroxy-6-hydroxymethyl-7,8-dihydropteridine diphosphate and 4-aminobenzoate
Step 2 of 2: tetrahydrofolate synthase (EC 6.3.2.17); dihydrofolate synthase (EC 6.3.2.12). Genes: folC (DT99_020990, A0A8A8DBG7)
  (6S)-5,6,7,8-tetrahydrofolyl-(gamma-L-Glu)(n) + L-glutamate + ATP = (6S)-5,6,7,8-tetrahydrofolyl-(gamma-L-Glu)(n+1) + ADP + phosphate + H(+) [RHEA:10580]
  7,8-dihydropteroate + L-glutamate + ATP = 7,8-dihydrofolate + ADP + phosphate + H(+) [RHEA:23584]
  (6R)-5,10-methylenetetrahydrofolyl-(gamma-L-Glu)(n) + L-glutamate + ATP = (6R)-5,10-methylenetetrahydrofolyl-(gamma-L-Glu)(n+1) + ADP + phosphate + H(+) [RHEA:51912]
  10-formyltetrahydrofolyl-(gamma-L-Glu)(n) + L-glutamate + ATP = 10-formyltetrahydrofolyl-(gamma-L-Glu)(n+1) + ADP + phosphate + H(+) [RHEA:51904]

Pathway: tetrahydrofolate biosynthesis (cofactor biosynthesis) in Burkholderia seminalis.
